Organism: Rattus norvegicus (translated from human by orthology)

Regulation collected from pathway and interaction resources:
1. Myc (Myc proto-oncogene protein) activates [this gene product] [SPIKE; PMID 17093053]
2. Foxp3 regulates transcription of [this gene product] [HTRIdb; PMID 20554955]
3. Binding partners, no direction known: A0A8I6AB68 [HuRI, IntAct; PMID 21516116, 25416956, 32296183]; A6JE40 [HPRD, SPIKE; PMID 16169070]; [this gene product] [HINT, HPRD, HuRI, IntAct; PMID 19477186, 16189514, 21516116, 25416956, 32296183]; Crmp1 [HPRD, SPIKE; PMID 16169070]; Gbp2 [HPRD, SPIKE; PMID 16169070]; Igsf21 [HPRD, SPIKE; PMID 16169070, 17145710]; Qrich1 [HINT, HuRI, IntAct; PMID 33961781, 25416956, 32296183]; Sat1 [HPRD, SPIKE; PMID 16169070]; Slc35f6 [HPRD, SPIKE; PMID 16169070]; Spaca9 [HPRD, SPIKE; PMID 16169070]; Unc119 [HPRD, SPIKE; PMID 16169070]

Target: A6JLZ9
Identifier: A6JLZ9